AGORA2 Leuconostoc argentinum KCTC 3773: Fructose and mannose metabolism
Organism: Leuconostoc argentinum KCTC 3773
12 reactions and 13 genes.
Reactions are grouped by the subsystem they have in other AGORA2 strains.

reaction | equation | compartment | EC | gene rule | PMID
Fucokinase | ATP + L-fucose -> ADP + L-Fucose 1-phosphate + H+ | cytoplasm | 2.7.1.52 | g.28083.CDS.1744 | -
Hexokinase (D-Mannose:ATP) | ATP + D-Mannose -> ADP + H+ + D-Mannose 6-phosphate | cytoplasm | 2.7.1.1, 2.7.1.7 | - | -
Mannose-6-Phosphate Isomerase | D-Mannose 6-phosphate <-> D-Fructose 6-phosphate | cytoplasm | 5.3.1.8 | g.28083.CDS.1268 or g.28083.CDS.195 | -
D-Fructose-6-phosphate D-erythrose-4-phosphate-lyase | D-Fructose 6-phosphate + phosphate -> Acetyl phosphate + D-Erythrose 4-phosphate + H2O | cytoplasm | 4.1.2.22 | g.28083.CDS.531 | -
UTP:D-Fructose-6-Phosphate 1-Phosphotransferase | D-Fructose 6-phosphate + UTP -> D-Fructose 1,6-bisphosphate + H+ + UDP | cytoplasm | - | g.28083.CDS.1144 or g.28083.CDS.1673 | -
Alpha-galactosidase (EC 3.2.1.22) | H2O + mannotriose (beta-1,4) <-> D-Galactose + Melibiose | cytoplasm | 3.2.1.22 | g.28083.CDS.1238 | -
Rhamnulose-1-phosphate aldolase | L-Rhamnulose 1-phosphate <-> Dihydroxyacetone phosphate + (S)-lactaldehyde | cytoplasm | 4.1.2.19 | g.28083.CDS.531 | -
D-Fructose 1-Phosphate D-Glyceraldehyde-3-Phosphate-Lyase | D-Fructose 1-phosphate <-> Dihydroxyacetone phosphate + D-Glyceraldehyde | cytoplasm | 4.1.2.13 | g.28083.CDS.530 or g.28083.CDS.552 | -
D-Sorbitol Dehydrogenase (D-Fructose Producing) | NAD+ + D-glucitol -> D-Fructose + H+ + NADH | cytoplasm | 1.1.1.14, 1.1.1.15 | g.28083.CDS.1515 | -
Hexokinase (D-Fructose:ATP) | ATP + D-Fructose -> ADP + D-Fructose 6-phosphate + H+ | cytoplasm | 2.7.1.1, 2.7.1.4 | - | -
Ketohexokinase | ATP + D-Fructose -> ADP + D-Fructose 1-phosphate + H+ | cytoplasm | 2.7.1.3 | g.28083.CDS.1456 | -
xylose isomerase | D-glucose <-> D-Fructose | cytoplasm | 5.3.1.5 | g.28083.CDS.649 or g.28083.CDS.759 | -

Genes: g.28083.CDS.531, g.28083.CDS.530, g.28083.CDS.552, g.28083.CDS.1744, g.28083.CDS.1456, g.28083.CDS.1268, g.28083.CDS.195, g.28083.CDS.1238, g.28083.CDS.1515, g.28083.CDS.649, g.28083.CDS.759, g.28083.CDS.1144, g.28083.CDS.1673